Purine catabolism in Acinetobacter pittii WC 136
Subsystem of AGORA2 Acinetobacter pittii WC 136, a genome-scale metabolic model of Acinetobacter pittii WC 136, version 2.01. It holds 13 reactions and 13 genes.

1. 5aizc decarboxylase (5AIZCDC), EC 4.1.1.21
   5-amino-1-(5-phospho-D-ribosyl)imidazole-4-carboxylate + H+ -> 5-amino-1-(5-phospho-D-ribosyl)imidazole + CO2  (cytosol)
   Genes: (Acinetobacter_pittii_WC_136__.RAST.CDS.984 and Acinetobacter_pittii_WC_136__.RAST.CDS.983) or Acinetobacter_pittii_WC_136__.RAST.CDS.983 or Acinetobacter_pittii_WC_136__.RAST.CDS.984
   MetaNetX MNXR81638

2. Adenosine Deaminase (ADA), EC 3.5.4.4
   Adenosine + H2O + H+ -> Inosine + Ammonium  (cytosol)
   Genes: Acinetobacter_pittii_WC_136__.RAST.CDS.944
   Rhea 24411; KEGG R01560; MetaNetX MNXR95432

3. Purine-Nucleoside Phosphorylase (Inosine) (PUNP5), EC 2.4.2.1, 2.4.2.15
   Inosine + phosphate <-> Hypoxanthine + alpha-D-Ribose 1-phosphate  (cytosol)
   Genes: Acinetobacter_pittii_WC_136__.RAST.CDS.2728
   Rhea 27649; KEGG R01863; MetaNetX MNXR103347

4. Purine-Nucleoside Phosphorylase (Deoxyinosine) (PUNP6), EC 2.4.2.1, 2.4.2.4
   Deoxyinosine + phosphate <-> 2-Deoxy-D-ribose 1-phosphate + Hypoxanthine  (cytosol)
   Genes: Acinetobacter_pittii_WC_136__.RAST.CDS.2728
   Rhea 27753; KEGG R02748; MetaNetX MNXR103348

5. Purine-Nucleoside Phosphorylase (Deoxyadenosine) (PUNP2), EC 2.4.2.1
   2-deoxyadenosine + phosphate <-> 2-Deoxy-D-ribose 1-phosphate + Adenine  (cytosol)
   Genes: Acinetobacter_pittii_WC_136__.RAST.CDS.2728
   Rhea 27745; KEGG R02557; MetaNetX MNXR103344

6. Purine-Nucleoside Phosphorylase (Deoxyguanosine) (PUNP4), EC 2.4.2.1, 2.4.2.4
   Deoxyguanosine + phosphate <-> 2-Deoxy-D-ribose 1-phosphate + Guanine  (cytosol)
   Genes: Acinetobacter_pittii_WC_136__.RAST.CDS.2728
   Rhea 27741; KEGG R01969; MetaNetX MNXR103346

7. Guanine Deaminase (GUAD), EC 3.5.4.3
   Guanine + H2O + H+ -> Ammonium + Xanthine  (cytosol)
   Genes: Acinetobacter_pittii_WC_136__.RAST.CDS.993
   Rhea 14668; KEGG R01676; MetaNetX MNXR100464

8. xanthine phosphoribosyltransferase (XPPT), EC 2.4.2.22, 2.4.2.8
   5-Phospho-alpha-D-ribose 1-diphosphate + Xanthine -> Diphosphate + Xanthosine 5-phosphate  (cytosol)
   Genes: Acinetobacter_pittii_WC_136__.RAST.CDS.995 or Acinetobacter_pittii_WC_136__.RAST.CDS.2850
   KEGG R02142; MetaNetX MNXR105243

9. Xanthine:NAD+ Oxidoreductase (r0502), EC 1.17.1.4
   H2O + NAD+ + Xanthine -> H+ + NADH + Urate  (cytosol)
   Genes: (Acinetobacter_pittii_WC_136__.RAST.CDS.2643 or Acinetobacter_pittii_WC_136__.RAST.CDS.2642) and Acinetobacter_pittii_WC_136__.RAST.CDS.2644 and (Acinetobacter_pittii_WC_136__.RAST.CDS.2642 or Acinetobacter_pittii_WC_136__.RAST.CDS.2643)
   MetaNetX MNXR5348

10. Purine-Nucleoside Phosphorylase (Guanosine) (PUNP3), EC 2.4.2.1, 2.4.2.15
   Guanosine + phosphate <-> Guanine + alpha-D-Ribose 1-phosphate  (cytosol)
   Genes: Acinetobacter_pittii_WC_136__.RAST.CDS.2728
   Rhea 13236; KEGG R02147; MetaNetX MNXR103345

11. Allantoate amidinohydrolase (ALLTAH), EC 3.5.3.4
   allantoate + H2O <-> (-)-Ureidoglycolate + Urea  (cytosol)
   Genes: Acinetobacter_pittii_WC_136__.RAST.CDS.3877
   MetaNetX MNXR665

12. (S)(+)-Allantoin racemase (ALLTNR)
   Allantoin <-> (R)-Allantoin  (cytosol)
   Genes: Acinetobacter_pittii_WC_136__.RAST.CDS.355
   MetaNetX MNXR93803

13. 5-Nucleotidase (IMP) (NTD11), EC 3.1.3.5, 3.1.3.99
   H2O + IMP -> Inosine + phosphate  (cytosol)
   Genes: Acinetobacter_pittii_WC_136__.RAST.CDS.133
   Rhea 27721; KEGG R01126; MetaNetX MNXR102030